A KEGG organism pathway
Organism: Corynebacterium amycolatum (Prokaryotes > Bacteria > Actinomycetota > Corynebacterium)
Genes are placed on KEGG's reference pathway by orthology. The organism may not use every step.

## Reaction sequence 1
(1) Acetyl-CoA + Oxaloacetate <=> Citrate. Citrate + CoA <=> Acetyl-CoA + H2O + Oxaloacetate (R00351, EC 2.3.3.1). Catalysed by citrate synthase: I6I65_05465.
(2) Citrate <=> Isocitrate. Citrate <=> cis-Aconitate + H2O (R01325, EC 4.2.1.3). Catalysed by aconitate hydratase: acnA (I6I65_02530). Then: Isocitrate <=> cis-Aconitate + H2O (R01900, EC 4.2.1.3). Catalysed by aconitate hydratase: acnA. Alternatively: Citrate <=> Isocitrate (R01324, EC 4.2.1.3). Catalysed by aconitate hydratase: acnA.
(3) Isocitrate => 2-Oxoglutarate. Isocitrate + NADP+ <=> Oxalosuccinate + NADPH + H+ (R01899, EC 1.1.1.42). Catalysed by isocitrate dehydrogenase: I6I65_09755. Then: Oxalosuccinate <=> 2-Oxoglutarate + CO2 (R00268, EC 1.1.1.42). Catalysed by isocitrate dehydrogenase: I6I65_09755. Alternatively: Isocitrate + NADP+ <=> 2-Oxoglutarate + CO2 + NADPH + H+ (R00267, EC 1.1.1.42). Catalysed by isocitrate dehydrogenase: I6I65_09755.
(4) 2-Oxoglutarate + Enzyme N6-(lipoyl)lysine => [Dihydrolipoyllysine-residue succinyltransferase] S-succinyldihydrolipoyllysine. 2-Oxoglutarate + Thiamin diphosphate <=> 3-Carboxy-1-hydroxypropyl-ThPP + CO2 (R00621, EC 1.2.4.2). Catalysed by multifunctional 2-oxoglutarate metabolism enzyme: I6I65_00555. Then: 3-Carboxy-1-hydroxypropyl-ThPP + Enzyme N6-(lipoyl)lysine <=> [Dihydrolipoyllysine-residue succinyltransferase] S-succinyldihydrolipoyllysine + Thiamin diphosphate (R03316, EC 1.2.4.2). Catalysed by multifunctional 2-oxoglutarate metabolism enzyme: I6I65_00555. Alternatively: 2-Oxoglutarate + Enzyme N6-(lipoyl)lysine <=> [Dihydrolipoyllysine-residue succinyltransferase] S-succinyldihydrolipoyllysine + CO2 (R01700, EC 1.2.4.2). Catalysed by multifunctional 2-oxoglutarate metabolism enzyme: I6I65_00555.
(5) [Dihydrolipoyllysine-residue succinyltransferase] S-succinyldihydrolipoyllysine <=> Succinyl-CoA + Enzyme N6-(dihydrolipoyl)lysine. Succinyl-CoA + Enzyme N6-(dihydrolipoyl)lysine <=> CoA + [Dihydrolipoyllysine-residue succinyltransferase] S-succinyldihydrolipoyllysine (R02570, EC 2.3.1.61). Catalysed by multifunctional 2-oxoglutarate metabolism enzyme: I6I65_00555.
(6) Enzyme N6-(dihydrolipoyl)lysine <=> Enzyme N6-(lipoyl)lysine. Enzyme N6-(dihydrolipoyl)lysine + NAD+ <=> Enzyme N6-(lipoyl)lysine + NADH + H+ (R07618, EC 1.8.1.4). Catalysed by dihydrolipoyl dehydrogenase: lpdA (I6I65_08780).
(7) Succinyl-CoA <=> Succinate. Succinyl-CoA + Acetate <=> Acetyl-CoA + Succinate (R10343, EC 2.8.3.18). Catalysed by succinyl-CoA:acetate CoA-transferase: I6I65_01030, I6I65_01040.
(8) Succinate <=> Fumarate. Quinone + Succinate <=> Hydroquinone + Fumarate (R02164, EC 1.3.5.1). Catalysed by succinate dehydrogenase flavoprotein subunit: I6I65_08815; succinate dehydrogenase iron-sulfur subunit: I6I65_08820; succinate dehydrogenase cytochrome b subunit: I6I65_08810.
(9) Fumarate <=> (S)-Malate. (S)-Malate <=> Fumarate + H2O (R01082, EC 4.2.1.2). Catalysed by fumarate hydratase, class II: I6I65_04725.
(10) (S)-Malate => Oxaloacetate. (S)-Malate + NAD+ <=> Oxaloacetate + NADH + H+ (R00342, EC 1.1.1.37). Catalysed by malate dehydrogenase: I6I65_10870. Alternatively: (S)-Malate + Quinone <=> Oxaloacetate + Hydroquinone (R00361, EC 1.1.5.4). Catalysed by malate dehydrogenase (quinone): mqo (I6I65_01490).

## Reaction sequence 2
(1) Pyruvate + Thiamin diphosphate => 2-(alpha-Hydroxyethyl)thiamine diphosphate. Pyruvate + Thiamin diphosphate <=> 2-(alpha-Hydroxyethyl)thiamine diphosphate + CO2 (R00014, EC 1.2.4.1). Catalysed by pyruvate dehydrogenase E1 component: aceE (I6I65_04245).
(2) 2-(alpha-Hydroxyethyl)thiamine diphosphate + Enzyme N6-(lipoyl)lysine <=> [Dihydrolipoyllysine-residue acetyltransferase] S-acetyldihydrolipoyllysine + Thiamin diphosphate (R03270, EC 1.2.4.1). Catalysed by pyruvate dehydrogenase E1 component: aceE.
(3) [Dihydrolipoyllysine-residue acetyltransferase] S-acetyldihydrolipoyllysine <=> Acetyl-CoA + Enzyme N6-(dihydrolipoyl)lysine. Acetyl-CoA + Enzyme N6-(dihydrolipoyl)lysine <=> CoA + [Dihydrolipoyllysine-residue acetyltransferase] S-acetyldihydrolipoyllysine (R02569, EC 2.3.1.12). Catalysed by pyruvate dehydrogenase E2 component (dihydrolipoyllysine-residue acetyltransferase): sucB (I6I65_04030).
- Alternative to steps 1-3: Pyruvate => Acetyl-CoA. Pyruvate + CoA + NAD+ <=> Acetyl-CoA + CO2 + NADH + H+ (R00209, EC 1.2.1.104). Catalysed by pyruvate dehydrogenase E1 component: aceE; dihydrolipoyl dehydrogenase: lpdA; pyruvate dehydrogenase E2 component (dihydrolipoyllysine-residue acetyltransferase): sucB.
(4) Enzyme N6-(dihydrolipoyl)lysine <=> Enzyme N6-(lipoyl)lysine. Reaction R07618 (lpdA), as in step 6 of reaction sequence 1.

## Further reactions
- Oxaloacetate => Phosphoenolpyruvate. GTP + Oxaloacetate <=> GDP + Phosphoenolpyruvate + CO2 (R00431, EC 4.1.1.32). Catalysed by phosphoenolpyruvate carboxykinase (GTP): I6I65_06960.
- Oxaloacetate => Phosphoenolpyruvate. ITP + Oxaloacetate <=> IDP + Phosphoenolpyruvate + CO2 (R00726, EC 4.1.1.32). Catalysed by phosphoenolpyruvate carboxykinase (GTP): I6I65_06960.

Name of this pathway: Citrate cycle (TCA cycle) - Corynebacterium amycolatum
KEGG pathway camc00020
Class: Metabolism > Carbohydrate metabolism

## Modules complete in this genome
- Citrate cycle, first carbon oxidation, oxaloacetate => 2-oxoglutarate (M00010)
- Citrate cycle, second carbon oxidation, 2-oxoglutarate => oxaloacetate (M00011)
- Gluconeogenesis, oxaloacetate => fructose-6P (M00003)
- Citrate cycle (TCA cycle, Krebs cycle) (M00009)
- Pyruvate oxidation, pyruvate => acetyl-CoA (M00307)
